EGFR tyrosine kinase inhibitor resistance
Organism: Mus musculus. WikiPathways WP4806.
This pathway was inferred from Homo sapiens pathway WP4806.gpml (WP4806_r141858) with a 98.0% conversion rate.
Classified as: altered tyrosine-specific protein kinase mediated signaling pathway; tyrosine-specific protein kinase mediated signaling pathway; altered growth factor signaling pathway

Tyrosine kinase inhibitors (TKIs) are drugs that inhibit the phosphorylation, and subsequent activation, of tyrosine kinases. TKIs are typically used as cancer therapeutics, but development of resistance to TKIs in cancers is common. This pathway describes several mechanisms of TKI resistance in the context of EGFR signaling. Epidermal Growth Factor Receptor, EGFR, is a transmembrane tyrosine kinase that binds to the EGF-family of ligands. It activates several downstream signaling cascades, including MAPK, and leads to DNA synthesis and cell proliferation. Mutations and over-expression in EGFR is implicated in many cancers. 
The section of the pathway outlined in pink corresponds to mechanisms of TKI resistance. 
This pathway was based on KEGG. Protein phosphorylation sites were added based on information from PhosphoSitePlus.

Interactions (the order is not curated; it follows the arrows of the diagram):
1. (Tgfa, Egf) binds Erbb3 {P at Tyr1289}:Egfr complex (PMID 19419954)
2. (Tgfa, Egf) binds Erbb2:Egfr complex
3. (Tgfa, Egf) binds 2xEgfr complex
4. Erbb3 {P at Tyr1289}:Egfr complex leads to Gab1
5. Erbb3 {P at Tyr1289}:Egfr complex leads to (Plcg1, Plcg2)
6. Erbb3 {P at Tyr1289}:Egfr complex leads to (Jak1 {P at Tyr1035, P at Tyr1034}, Jak2 {P at Tyr1007, P at Tyr1008})
7. Gab1 leads to Pik3ca:Pik3r3:Pik3r1:Pik3cd {P at Tyr524, P at Ser1039}:Pik3cb {P at Ser1070}:Pik3r2 {P at Ser608, P at Tyr605} complex
8. Pik3ca:Pik3r3:Pik3r1:Pik3cd {P at Tyr524, P at Ser1039}:Pik3cb {P at Ser1070}:Pik3r2 {P at Ser608, P at Tyr605} complex leads to PIP2
9. PIP2 leads to PIP3
10. PIP3 leads to Pdpk1
11. Pdpk1 leads to (Akt1 {P at Thr308, P at Ser473}, Akt2 {P at Thr309}, Akt3 {P at Thr305})
12. (Akt1 {P at Thr308, P at Ser473}, Akt2 {P at Thr309}, Akt3 {P at Thr305}) inhibits Foxo3 {P at Thr32, P at Ser253}
13. (Akt1 {P at Thr308, P at Ser473}, Akt2 {P at Thr309}, Akt3 {P at Thr305}) inhibits Gsk3b {P at Ser9}
14. (Akt1 {P at Thr308, P at Ser473}, Akt2 {P at Thr309}, Akt3 {P at Thr305}) inhibits Bad {P at Ser99}
15. (Akt1 {P at Thr308, P at Ser473}, Akt2 {P at Thr309}, Akt3 {P at Thr305}) leads to Mtor {P at Ser2448}
16. Foxo3 {P at Thr32, P at Ser253} -> Bcl2l11 [nucleus] (transcription/translation)
17. Bcl2l11 [nucleus] leads to Differentiation Growth Proliferation Survival Motility Angiogenesis [nucleus] (dashed line)
18. Gsk3b {P at Ser9} inhibits (Ccnd1 {P at Thr286}, Myc {P at Thr58})
19. (Ccnd1 {P at Thr286}, Myc {P at Thr58}) leads to Differentiation Growth Proliferation Survival Motility Angiogenesis [nucleus] (dashed line)
20. Bad {P at Ser99} leads to Differentiation Growth Proliferation Survival Motility Angiogenesis [nucleus] (dashed line)
21. Mtor {P at Ser2448} leads to (Rps6kb1 {P at Thr412, P at Ser394}, Rps6kb2)
22. Mtor {P at Ser2448} inhibits Eif4ebp1 {P at Ser65, P at Thr70, P at Thr37, P at Thr46}
23. (Rps6kb1 {P at Thr412, P at Ser394}, Rps6kb2) leads to Rps6
24. Rps6 leads to Protein synthesis (dashed line)
25. Protein synthesis leads to Differentiation Growth Proliferation Survival Motility Angiogenesis [nucleus] (dashed line)
26. Eif4ebp1 {P at Ser65, P at Thr70, P at Thr37, P at Thr46} leads to (Eif4e, Eif4e2)
27. (Eif4e, Eif4e2) leads to Protein synthesis (dashed line)
28. (Plcg1, Plcg2) leads to Diacylglycerol
29. Diacylglycerol leads to Prkca:Prkcb:Prkcg complex
30. Prkca:Prkcb:Prkcg complex leads to Araf:Braf:Raf1 {P at Thr491, P at Ser338} complex (dashed line)
31. Prkca:Prkcb:Prkcg complex leads to Differentiation Growth Proliferation Survival Motility Angiogenesis [nucleus] (dashed line)
32. Araf:Braf:Raf1 {P at Thr491, P at Ser338} complex leads to (Map2k1 {P at Ser222, P at Ser218}, Map2k2 {P at Ser222, P at Ser226})
33. (Map2k1 {P at Ser222, P at Ser218}, Map2k2 {P at Ser222, P at Ser226}) leads to (Mapk1 {P at Tyr187, P at Thr185}, Mapk3 {P at Tyr204, P at Thr202})
34. (Mapk1 {P at Tyr187, P at Thr185}, Mapk3 {P at Tyr204, P at Thr202}) inhibits Bcl2l11 {P at Ser69}
35. (Mapk1 {P at Tyr187, P at Thr185}, Mapk3 {P at Tyr204, P at Thr202}) leads to Differentiation Growth Proliferation Survival Motility Angiogenesis [nucleus] (dashed line)
36. Bcl2l11 {P at Ser69} leads to Bax
37. Bcl2l11 {P at Ser69} inhibits (Bcl2l1, Bcl2)
38. (Bcl2l1, Bcl2) inhibits Bax
39. (Jak1 {P at Tyr1035, P at Tyr1034}, Jak2 {P at Tyr1007, P at Tyr1008}) leads to Stat3 {P at Tyr705}
40. Stat3 {P at Tyr705} leads to Stat3 {P at Tyr705}:Stat3 {P at Tyr705, P at Ser727} complex
41. Stat3 {P at Tyr705}:Stat3 {P at Tyr705, P at Ser727} complex leads to Differentiation Growth Proliferation Survival Motility Angiogenesis [nucleus] (dashed line)
42. Erbb2:Egfr complex leads to Gab1
43. Erbb2:Egfr complex leads to (Plcg1, Plcg2)
44. Erbb2:Egfr complex leads to (Jak1 {P at Tyr1035, P at Tyr1034}, Jak2 {P at Tyr1007, P at Tyr1008})
45. 2xEgfr complex leads to Gab1
46. 2xEgfr complex leads to (Plcg1, Plcg2)
47. 2xEgfr complex leads to (Jak1 {P at Tyr1035, P at Tyr1034}, Jak2 {P at Tyr1007, P at Tyr1008})
48. (Nrg1, Nrg2) binds Erbb2:Erbb3 complex
49. (Nrg1, Nrg2) binds Erbb3 {P at Tyr1289}:Egfr complex
50. Erbb2:Erbb3 complex leads to Gab1
51. Erbb2:Erbb3 complex leads to (Shc1, SHC2, Shc3, Shc4)
52. (Shc1, SHC2, Shc3, Shc4) leads to Grb2
53. Grb2 leads to (Sos2, Sos1)
54. (Sos2, Sos1) leads to (Kras {P}, Hras {P}, Nras {P}, Mras {P}, Rras {P}, Rras2 {P})
55. (Kras {P}, Hras {P}, Nras {P}, Mras {P}, Rras {P}, Rras2 {P}) leads to Araf:Braf:Raf1 {P at Thr491, P at Ser338} complex
56. (Pdgfa, Pdgfb, Pdgfc, Pdgfd) modifies (Pdgfra, Pdgfrb)
57. (Pdgfra, Pdgfrb) leads to (Plcg1, Plcg2)
58. (Pdgfra, Pdgfrb) leads to (Shc1, SHC2, Shc3, Shc4)
59. Hgf {+} modifies (Erbb3, Met)
60. Hgf {+} modifies Met
61. (Erbb3, Met) leads to Erbb3 {P at Tyr1289}
62. (Erbb3, Met) leads to Gab1
63. (Erbb3, Met) leads to (Shc1, SHC2, Shc3, Shc4)
64. Met leads to Erbb3 {P at Tyr1289}
65. Fgf2 modifies (Fgfr2, Fgfr3)
66. (Fgfr2, Fgfr3) leads to (Plcg1, Plcg2)
67. (Fgfr2, Fgfr3) leads to (Shc1, SHC2, Shc3, Shc4)
68. Igf1 modifies Igf1r
69. Igf1r leads to (Plcg1, Plcg2)
70. Igf1r leads to (Shc1, SHC2, Shc3, Shc4)
71. Gas6 modifies Axl {+}
72. Axl {+} leads to [Epithelial-mesenchymal transition] (dashed line)
73. [Epithelial-mesenchymal transition] leads to Differentiation Growth Proliferation Survival Motility Angiogenesis [nucleus] (dashed line)
74. Vegfa modifies Kdr
75. Kdr leads to (Plcg1, Plcg2)
76. Kdr leads to (Shc1, SHC2, Shc3, Shc4)
77. Il6 {+} modifies Il6ra
78. Il6ra leads to [Epithelial-mesenchymal transition] (dashed line)
79. Egfr leads to Gab1
80. Egfr leads to (Plcg1, Plcg2)
81. Egfr leads to (Shc1, SHC2, Shc3, Shc4)
82. Egfr leads to (Jak1 {P at Tyr1035, P at Tyr1034}, Jak2 {P at Tyr1007, P at Tyr1008})
83. Erlotinib inhibits Egfr
84. Erlotinib inhibits 2xEgfr complex
85. Gefitinib inhibits Egfr
86. Src leads to Stat3 {P at Tyr705, P at Ser727}
87. Stat3 {P at Tyr705, P at Ser727} leads to Stat3 {P at Tyr705}:Stat3 {P at Tyr705, P at Ser727} complex
88. Pten inhibits PIP3
89. Nf1 {-} inhibits (Kras {P}, Hras {P}, Nras {P}, Mras {P}, Rras {P}, Rras2 {P})
90. mitochondria leads to Differentiation Growth Proliferation Survival Motility Angiogenesis [nucleus] (dashed line)

Genes and proteins (84): Kras, Ccnd1, Myc, Rps6, Axl, Prkca, Shc1, Igf1r, Eif4e, Pdgfra, Src, Hgf, Bax, Il6ra, Plcg1, Stat3, Jak1, Bcl2l11, Bcl2l1, Pten, Fgfr2, Erbb3, Nrg1, Egfr, Tgfa, Erbb2, Egf, Nrg2, Igf1, Vegfa, Pdgfa, Pdgfb, Pdgfc, Pdgfd, Fgf2, Gas6, Il6, Met, Kdr, Pdgfrb, Fgfr3, Jak2, Gab1, Akt1, Akt2, Akt3, Pdpk1, Gsk3b, Bad, Eif4ebp1, Mtor, Foxo3, Rps6kb1, Rps6kb2, Eif4e2, Plcg2, Prkcb, Prkcg, Grb2, Araf, Map2k1, Mapk1, Braf, Sos2, Mapk3, Sos1, Hras, Nf1, Map2k2, Raf1, Shc2, Shc3, Shc4, Bcl2, Pik3ca, Pik3r3, Pik3r1, Pik3cd, Pik3cb, Nras, Mras, Rras, Rras2, Pik3r2

Metabolites: Diacylglycerol (CHEBI:18035), Erlotinib (HMDB0014671), Gefitinib (CHEBI:49668), PIP3 (HMDB0004249), PIP2 (CHEBI:18348)

Linked pathways: Apoptosis; Epithelial-mesenchymal transition
Diagram labels: Legend; Activating mutation; Overexpression; PDGFR abnormality; FGFR activation; IGF1R abnormality; VEGF/VEGFR abnormality; Inactivating mutation or loss of heterozygosity; Low expression; Bypass pathway; Tyrosine kinase inhibitors ineffective due to EGFR mutation; Impairment of apoptotic pathway; Abnormal dimerization of STAT3; Nucleus
Literature for components:
- Axl {+}: PMID 25337673
- Igf1r: PMID 25984556
- Il6 {+}: PMID 11751408
References:
- Conze D et al. (2001) Autocrine production of interleukin 6 causes multidrug resistance in breast cancer cells. Cancer Res. PMID 11751408
- Ohashi K et al. (2012) Lung cancers with acquired resistance to EGFR inhibitors occasionally harbor BRAF gene mutations but lack mutations in KRAS, NRAS, or MEK1. Proc Natl Acad Sci U S A. PMID 22773810
- de Bruin EC et al. (2014) Reduced NF1 expression confers resistance to EGFR inhibition in lung cancer. Cancer Discov. PMID 24535670
- Akhavan D et al. (2013) De-repression of PDGFRβ transcription promotes acquired resistance to EGFR tyrosine kinase inhibitors in glioblastoma patients. Cancer Discov. PMID 23533263
- Wu X et al. (2014) AXL kinase as a novel target for cancer therapy. Oncotarget. PMID 25337673
- Valtorta E et al. (2013) KRAS gene amplification in colorectal cancer and impact on response to EGFR-targeted therapy. Int J Cancer. PMID 23404247
- Ng KP et al. (2012) A common BIM deletion polymorphism mediates intrinsic resistance and inferior responses to tyrosine kinase inhibitors in cancer. Nat Med. PMID 22426421
- Kuan CT et al. (2001) EGF mutant receptor vIII as a molecular target in cancer therapy. Endocr Relat Cancer. PMID 11397666
- Azuma K et al. (2014) FGFR1 activation is an escape mechanism in human lung cancer cells resistant to afatinib, a pan-EGFR family kinase inhibitor. Oncotarget. PMID 25115383
- Denduluri SK et al. (2015) Insulin-like growth factor (IGF) signaling in tumorigenesis and the development of cancer drug resistance. Genes Dis. PMID 25984556
- Engelman JA et al. (2007) MET amplification leads to gefitinib resistance in lung cancer by activating ERBB3 signaling. Science. PMID 17463250
- Huang TH et al. (2009) Up-regulation of miR-21 by HER2/neu signaling promotes cell invasion. J Biol Chem. PMID 19419954
- Hornbeck PV et al. (2015) PhosphoSitePlus, 2014: mutations, PTMs and recalibrations. Nucleic Acids Res. PMID 25514926